OB06G24850 targets
Oryza brachyantha, PlantRegMap

Method: promoter motif matches that lie in conserved elements or pass the FunTFBS conservation filter

Targets with a functional binding site (FunTFBS) (10):
OB02G27970, EPlOBRG00000001130, OB06G35100, EPlOBRG00000001153, EPlOBRG00000001154, OB01G28400, OB01G20440, OB01G27070, OB03G22910, EPlOBRG00000001162

Targets with a motif in a conserved element (46):
EPlOBRG00000001696, EPlOBRG00000002087, OB0081G10010, OB01G13940, OB01G27840, OB01G28670, OB01G29360, OB01G44290, OB01G54570, OB02G27680, OB02G29530, OB02G41160, OB03G17960, OB03G41250, OB03G44260, OB04G10670, OB04G27310, OB05G10450, OB05G12830, OB05G13880, OB05G14460, OB05G15820, OB05G24920, OB06G15040, OB06G18770,
OB06G22110, OB06G22960, OB06G30400, OB06G35480, OB07G17990, OB08G11160, OB08G12900, OB08G13490, OB08G14850, OB08G18180, OB08G20860, OB08G30590, OB09G10420, OB09G12560, OB09G14870, OB09G24880, OB10G12560, OB10G15460, OB11G16250, OB11G26900, OB12G19870
